Gluconeogenesis in Zygotorulaspora mrakii

Class: Carbohydrate biosynthesis. Proteins placed by automatic annotation (unreviewed entries).

Member: triose-phosphate isomerase (EC 5.3.1.1). Genes: HG535_0A03500 (A0A7H9AW01)
  D-glyceraldehyde 3-phosphate = dihydroxyacetone phosphate [RHEA:18585]
Member: phosphoenolpyruvate carboxykinase (ATP) (EC 4.1.1.49). Genes: HG535_0F06080 (A0A7H9B6Y3)
  oxaloacetate + ATP = phosphoenolpyruvate + ADP + CO2 [RHEA:18617]
Member: pyruvate carboxylase (EC 6.4.1.1). Genes: HG535_0G02020 (A0A7H9B6G5)
  hydrogencarbonate + pyruvate + ATP = oxaloacetate + ADP + phosphate + H(+) [RHEA:20844]
